Pathway: Lysine degradation - Polynucleobacter corsicus
KEGG pathway pcos00310
Organism: Polynucleobacter corsicus (Prokaryotes > Bacteria > Betaproteobacteria > Polynucleobacter)
Projected from a reference pathway through KEGG orthologs, so not all of it need apply to this organism.
Class: Metabolism > Amino acid metabolism

[Reactions]
5-Oxopentanoate <=> Glutarate. 5-Oxopentanoate + NAD+ + H2O <=> Glutarate + NADH + H+ (R02401, EC 1.2.1.20). Catalysed by succinate-semialdehyde dehydrogenase / glutarate-semialdehyde dehydrogenase: C2747_05150.
Glutarate => Glutaryl-CoA. Glutarate + Succinyl-CoA <=> Glutaryl-CoA + Succinate (R13035, EC 2.8.3.-). Catalysed by glutaryl-CoA transferase: C2747_05160.
Glutaryl-CoA => Crotonoyl-CoA. Glutaryl-CoA + Electron-transferring flavoprotein <=> Crotonoyl-CoA + Reduced electron-transferring flavoprotein + CO2 (R02488, EC 1.3.8.6). Catalysed by glutaryl-CoA dehydrogenase: C2747_05600.
Crotonoyl-CoA => (S)-3-Hydroxybutanoyl-CoA. (S)-3-Hydroxybutanoyl-CoA <=> Crotonoyl-CoA + H2O (R03026, EC 4.2.1.17). Catalysed by enoyl-CoA hydratase: C2747_00820.
Acetoacetyl-CoA => Acetyl-CoA. 2 Acetyl-CoA <=> CoA + Acetoacetyl-CoA (R00238, EC 2.3.1.9). Catalysed by acetyl-CoA C-acetyltransferase: C2747_05300.
[Dihydrolipoyllysine-residue succinyltransferase] S-glutaryldihydrolipoyllysine => Glutaryl-CoA. Glutaryl-CoA + Enzyme N6-(dihydrolipoyl)lysine <=> CoA + [Dihydrolipoyllysine-residue succinyltransferase] S-glutaryldihydrolipoyllysine (R02571, EC 2.3.1.61). Catalysed by 2-oxoglutarate dehydrogenase E2 component (dihydrolipoamide succinyltransferase): odhB (C2747_04860).
Enzyme N6-(dihydrolipoyl)lysine => Enzyme N6-(lipoyl)lysine. Enzyme N6-(dihydrolipoyl)lysine + NAD+ <=> Enzyme N6-(lipoyl)lysine + NADH + H+ (R07618, EC 1.8.1.4). Catalysed by dihydrolipoyl dehydrogenase: lpdA (C2747_04865), lpdA (C2747_05935).
